Transport, extracellular in Lonsdalea quercina subsp quercina ATCC 29281
Subsystem of EMBL GEMs Lonsdalea quercina subsp quercina ATCC 29281, a genome-scale metabolic model of Lonsdalea quercina subsp quercina ATCC 29281. It holds 45 reactions and 30 genes.
The model file names no subsystems; reactions are grouped by the subsystem or pathway that their identifiers have in BiGG, VMH, KEGG or MetaCyc, so a group may be only a fragment of its pathway.

- Acetaldehyde [extracellular space] <-> Acetaldehyde [cytosol]. Acetaldehyde reversible transport, spontaneous (no gene).
- Phosphoenolpyruvate [cytosol] + N-Acetyl-D-mannosamine [extracellular space] -> N-Acetyl-D-mannosamine 6-phosphate [cytosol] + Pyruvate [cytosol]. N-acetyl-D-mannosamine transport via PTS, encoded by ptsI [WP_026738657_1] and ptsH [WP_026738658_1] and BLU64_RS03355 [WP_026739369_1] and WP_026742406.1 and manX [WP_026742407_1].
- Adenine [extracellular space] + H+ [extracellular space] -> Adenine [cytosol] + H+ [cytosol]. Adenine transport in via proton symport, encoded by BLU64_RS13375 [WP_026743675_1].
- L-Alanine [extracellular space] + H+ [extracellular space] <-> L-Alanine [cytosol] + H+ [cytosol]. L alanine reversible transport via proton symport, encoded by cycA [WP_026743044_1].
- L-Arginine [extracellular space] + H+ [extracellular space] -> L-Arginine [cytosol] + H+ [cytosol]. L arganine reversible transport via proton symport, encoded by WP_026741562.1.
- L-Aspartate [extracellular space] + 2 H+ [extracellular space] -> L-Aspartate [cytosol] + 2 H+ [cytosol]. Aspartate transport via proton symport (2 H), encoded by BLU64_RS13560 [WP_026743643_1].
- L-Aspartate [extracellular space] + 3 H+ [extracellular space] -> L-Aspartate [cytosol] + 3 H+ [cytosol]. L-asparate transport via proton symport (3 H), encoded by BLU64_RS05570 [WP_026741545_1].
- CO2 [extracellular space] <-> CO2 [cytosol]. CO2 transporter via diffusion, spontaneous (no gene).
- Deoxyadenosine [extracellular space] + H+ [extracellular space] -> Deoxyadenosine [cytosol] + H+ [cytosol]. Deoxyadenosine transport in via proton symport, encoded by WP_026741995.1 or WP_026744055.1 or BLU64_RS06820 [WP_026744140_1].
- Deoxycytidine [extracellular space] + H+ [extracellular space] -> Deoxycytidine [cytosol] + H+ [cytosol]. Deoxycytidine transport in via proton symport, encoded by WP_026741995.1 or BLU64_RS06820 [WP_026744140_1].
- Deoxyuridine [extracellular space] + H+ [extracellular space] -> Deoxyuridine [cytosol] + H+ [cytosol]. Deoxyuridine transport in via proton symport, encoded by WP_026741995.1 or BLU64_RS06820 [WP_026744140_1].
- Ethanolamine [extracellular space] <-> Ethanolamine [cytosol]. Ethanolamine transport via diffusion  extracellular, no gene assigned.
- Formate [extracellular space] <-> Formate [cytosol]. Formate transport via diffusion, encoded by focA [WP_026743457_1].
- Phosphoenolpyruvate [cytosol] + D-Fructose [extracellular space] -> D-Fructose 6-phosphate [cytosol] + Pyruvate [cytosol]. Fructose transport via PEP:Pyr PTS (f6p generating), encoded by ptsI [WP_026738657_1] and ptsH [WP_026738658_1] and BLU64_RS03355 [WP_026739369_1] and WP_026742406.1 and manX [WP_026742407_1].
- Fumarate [extracellular space] + 2 H+ [extracellular space] -> Fumarate [cytosol] + 2 H+ [cytosol]. Fumarate transport via proton symport (2 H), encoded by BLU64_RS13560 [WP_026743643_1].
- Fumarate [extracellular space] + 3 H+ [extracellular space] -> Fumarate [cytosol] + 3 H+ [cytosol]. Fumarate transport via proton symport (3 H), encoded by BLU64_RS05570 [WP_026741545_1].
- D-Glucose [extracellular space] + H+ [extracellular space] -> D-Glucose [cytosol] + H+ [cytosol]. D-glucose transport in via proton symport, encoded by BLU64_RS08095 [WP_026741617_1].
- D-Glyceraldehyde [extracellular space] <-> D-Glyceraldehyde [cytosol]. Glyceraldehyde facilitated diffusion, encoded by BLU64_RS13800 [WP_026743599_1].
- Glycerol [cytosol] <-> Glycerol [extracellular space]. Glycerol transport via channel, encoded by BLU64_RS13800 [WP_026743599_1].
- Glycine [extracellular space] + H+ [extracellular space] <-> Glycine [cytosol] + H+ [cytosol]. Glycine reversible transport via proton symport, encoded by cycA [WP_026743044_1].
- Guanosine [extracellular space] + H+ [extracellular space] -> Guanosine [cytosol] + H+ [cytosol]. Guanosine transport in via proton symport, encoded by WP_026744055.1.
- Guanine [extracellular space] + H+ [extracellular space] -> Guanine [cytosol] + H+ [cytosol]. Guanine reversible transport via proton symport, encoded by BLU64_RS13375 [WP_026743675_1].
- H2O [extracellular space] <-> H2O [cytosol]. H2O transport via diffusion, spontaneous (no gene).
- Hydrogen sulfide [extracellular space] <-> Hydrogen sulfide [cytosol]. H2St, spontaneous (no gene).
- H+ [extracellular space] + Potassium [extracellular space] -> H+ [cytosol] + Potassium [cytosol]. Potassium reversible transport  via proton symport, encoded by trkH [WP_026743958_1].
- H+ [extracellular space] + L-Lysine [extracellular space] -> H+ [cytosol] + L-Lysine [cytosol]. L lysine reversible transport via proton symport, encoded by BLU64_RS08800 [WP_026743402_1].
- 2 H+ [extracellular space] + L-Malate [extracellular space] -> 2 H+ [cytosol] + L-Malate [cytosol]. Malate transport via proton symport (2 H), encoded by BLU64_RS13560 [WP_026743643_1].
- 2-Oxoglutarate [cytosol] + L-Malate [extracellular space] <-> L-Malate [cytosol] + 2-Oxoglutarate [extracellular space]. Alpha ketoglutaratemalate transporter, encoded by WP_026744328.1.
- 2-Oxoglutarate [extracellular space] + H+ [extracellular space] <-> 2-Oxoglutarate [cytosol] + H+ [cytosol]. 2 oxoglutarate reversible transport via symport, encoded by BLU64_RS13475 [WP_026743658_1] or BLU64_RS15495 [WP_051625553_1].
- 3 H+ [extracellular space] + L-Malate [extracellular space] -> 3 H+ [cytosol] + L-Malate [cytosol]. Malate transport via proton symport (3 H), encoded by BLU64_RS05570 [WP_026741545_1].
- Sodium [cytosol] + H+ [extracellular space] -> H+ [cytosol] + Sodium [extracellular space]. Sodium proton antiporter  HNA is 11, encoded by WP_026742169.1 or chaA [WP_026742587_1].
- Ammonium [extracellular space] <-> Ammonium [cytosol]. Ammonia reversible transport, encoded by amtB [WP_026742850_1] (can also be spontaneous).
- NMN [extracellular space] -> NMN [cytosol]. NMN permease, encoded by pnuC [WP_026743175_1].
- O2 [extracellular space] <-> O2 [cytosol]. O2 transport  diffusion, spontaneous (no gene).
- H+ [extracellular space] + Phosphate [extracellular space] <-> H+ [cytosol] + Phosphate [cytosol]. Phosphate reversible transport via symport, encoded by pitA [WP_026743666_1].
- Sodium [extracellular space] + (R)-Pantothenate [extracellular space] <-> Sodium [cytosol] + (R)-Pantothenate [cytosol]. Pantothenate sodium symporter, encoded by WP_026743972.1.
- H+ [extracellular space] + L-Proline [extracellular space] <-> H+ [cytosol] + L-Proline [cytosol]. L proline reversible transport via proton symport, encoded by proP [WP_026741691_1].
- 2 Sodium [extracellular space] + Sulfate [extracellular space] -> 2 Sodium [cytosol] + Sulfate [cytosol]. SO4t4 2, encoded by BLU64_RS06145 [WP_036152231_1].
- Spermidine [cytosol] + H+ [extracellular space] -> H+ [cytosol] + Spermidine [extracellular space]. Spermidine transport out via proton antiport, encoded by BLU64_RS10845 [WP_026742210_1].
- 2 H+ [extracellular space] + Succinate [extracellular space] -> 2 H+ [cytosol] + Succinate [cytosol]. Succinate transport via proton symport (2 H), encoded by BLU64_RS13560 [WP_026743643_1].
- H+ [extracellular space] + Succinate [extracellular space] <-> H+ [cytosol] + Succinate [cytosol]. Succinate transport via proton symport, encoded by BLU64_RS13475 [WP_026743658_1].
- 3 H+ [extracellular space] + Succinate [extracellular space] -> 3 H+ [cytosol] + Succinate [cytosol]. Succintate transport via proton symport (3 H), encoded by BLU64_RS05570 [WP_026741545_1].
- Urea [extracellular space] <-> Urea [cytosol]. Urea transport via facilitate diffusion, encoded by BLU64_RS13800 [WP_026743599_1].
- H+ [extracellular space] + Uridine [extracellular space] -> H+ [cytosol] + Uridine [cytosol]. Uridine transport in via proton symport, encoded by WP_026741995.1 or BLU64_RS06820 [WP_026744140_1].
- H+ [extracellular space] + Xanthosine [extracellular space] <-> H+ [cytosol] + Xanthosine [cytosol]. Xanthosine transport in via proton symport, encoded by WP_026744055.1.